Organism: Peribacillus cavernae. Proteins placed by automatic annotation (unreviewed entries).

Sub-pathway: cob(II)yrinate a,c-diamide from sirohydrochlorin (anaerobic route)
Step 6 of 10: cobalt-precorrin-5B (C(1))-methyltransferase (EC 2.1.1.195). Genes: cbiD (ELQ35_09685, A0A3S0VLV5)
  Co-precorrin-5B + S-adenosyl-L-methionine = Co-precorrin-6A + S-adenosyl-L-homocysteine [RHEA:26285]
Step 10 of 10: cobyrinate a,c-diamide synthase (glutamine-hydrolyzing) (EC 6.3.5.11). Genes: cbiA (ELQ35_09710, A0A3S0U425)
  cob(II)yrinate + 2 L-glutamine + 2 ATP + 2 H2O = cob(II)yrinate a,c diamide + 2 L-glutamate + 2 ADP + 2 phosphate + 2 H(+) [RHEA:26289]

Sub-pathway: adenosylcobalamin from cob(II)yrinate a,c-diamide
Step 2 of 7: corrinoid adenosyltransferase (EC 2.5.1.17). Genes: ELQ35_15470 (A0A433HGN3), ELQ35_04295 (A0A433HTK6)
  2 cob(II)alamin + reduced [electron-transfer flavoprotein] + 2 ATP = 2 adenosylcob(III)alamin + 2 triphosphate + oxidized [electron-transfer flavoprotein] + 3 H(+) [RHEA:28671]
  2 cob(II)yrinate a,c diamide + reduced [electron-transfer flavoprotein] + 2 ATP = 2 adenosylcob(III)yrinate a,c-diamide + 2 triphosphate + oxidized [electron-transfer flavoprotein] + 3 H(+) [RHEA:11528]
Step 5 of 7: adenosylcobinamide-phosphate guanylyltransferase (EC 2.7.7.62); adenosylcobinamide kinase (EC 2.7.1.156). Genes: ELQ35_04320 (A0A433HTC7)
  adenosylcob(III)inamide phosphate + GTP + H(+) = adenosylcob(III)inamide-GDP + diphosphate [RHEA:22712]
  adenosylcob(III)inamide + GTP = adenosylcob(III)inamide phosphate + GDP + H(+) [RHEA:15765]
  adenosylcob(III)inamide + ATP = adenosylcob(III)inamide phosphate + ADP + H(+) [RHEA:15769]
Step 7 of 7: adenosylcobinamide-GDP ribazoletransferase (EC 2.7.8.26). Genes: cobS (ELQ35_04310, A0A3S1BAC3)
  alpha-ribazole + adenosylcob(III)inamide-GDP = adenosylcob(III)alamin + GMP + H(+) [RHEA:16049]
  alpha-ribazole 5'-phosphate + adenosylcob(III)inamide-GDP = adenosylcob(III)alamin 5'-phosphate + GMP + H(+) [RHEA:23560]

Not placed at a step:
Member: threonine-phosphate decarboxylase (EC 4.1.1.81). Genes: ELQ35_04325 (A0A3S0U0J1)
  O-phospho-L-threonine + H(+) = (R)-1-aminopropan-2-yl phosphate + CO2 [RHEA:11492]
Other members. Genes: cobJ (ELQ35_09665, A0A3S0TYT9), cbiM (ELQ35_09655, A0A3S0U5F7), cbiE (ELQ35_09690, A0A3S0U5H9), ELQ35_04300 (A0A3S0U754), cobM (ELQ35_09700, A0A3S0UFR9), cobD (ELQ35_04330, A0A3S0UH78), cbiN (ELQ35_09650, A0A3S0VEM2), cobQ (ELQ35_04315, A0A3S0W320), cobI (ELQ35_09695, A0A3S1B8K2), ELQ35_09680 (A0A433HQF2), cobK (ELQ35_09675, A0A433HQM4)

Pathway: adenosylcobalamin biosynthesis (cofactor biosynthesis) in Peribacillus cavernae.
